# Protein homeostasis > ubiquitin-proteasome system > ubiquitin-fold protein conjugation > RUB/NEDD8 conjugation (neddylation) > RUB ligase E3 activities

Organism: Gossypium hirsutum
Source: MapMan bin assignment (PLAZA 5.0)

Protein homeostasis > ubiquitin-proteasome system > ubiquitin-fold protein conjugation > RUB/NEDD8 conjugation (neddylation) > RUB ligase E3 activities > RUB ligase E3 protein (RBX1) (6):
Gohir.A07G015100 Gohir.A08G246000 Gohir.D05G035600 Gohir.D08G267000 Gohir.D07G014800 Gohir.A05G034200

Protein homeostasis > ubiquitin-proteasome system > ubiquitin-fold protein conjugation > RUB/NEDD8 conjugation (neddylation) > RUB ligase E3 activities > RUB ligase E3 protein (DCN1) (2):
- Gohir.D08G252100
- Gohir.A08G231700

Identifier: 19.2.2.3.4
Parent bin: Protein homeostasis > ubiquitin-proteasome system > ubiquitin-fold protein conjugation > RUB/NEDD8 conjugation (neddylation)
Child terms with annotated genes: Protein homeostasis > ubiquitin-proteasome system > ubiquitin-fold protein conjugation > RUB/NEDD8 conjugation (neddylation) > RUB ligase E3 activities > RUB ligase E3 protein (RBX1) (6); Protein homeostasis > ubiquitin-proteasome system > ubiquitin-fold protein conjugation > RUB/NEDD8 conjugation (neddylation) > RUB ligase E3 activities > RUB ligase E3 protein (DCN1) (2)
